Tetrahydrofolate biosynthesis in Jiangella asiatica

Class: Cofactor biosynthesis. Proteins placed by automatic annotation (unreviewed entries).

Sub-pathway: 2-amino-4-hydroxy-6-hydroxymethyl-7,8-dihydropteridine diphosphate from 7,8-dihydroneopterin triphosphate
Step 3 of 4: dihydroneopterin aldolase (EC 4.1.2.25). Genes: folB (E1269_15955, A0A4R5D884)
  7,8-dihydroneopterin = 6-hydroxymethyl-7,8-dihydropterin + glycolaldehyde [RHEA:10540]
Step 4 of 4: 2-amino-4-hydroxy-6-hydroxymethyldihydropteridine diphosphokinase (EC 2.7.6.3). Genes: folK (E1269_15950, A0A4R5D698)
  6-hydroxymethyl-7,8-dihydropterin + ATP = (7,8-dihydropterin-6-yl)methyl diphosphate + AMP + H(+) [RHEA:11412]

Sub-pathway: 7,8-dihydrofolate from 2-amino-4-hydroxy-6-hydroxymethyl-7,8-dihydropteridine diphosphate and 4-aminobenzoate
Step 1 of 2: dihydropteroate synthase (EC 2.5.1.15). Genes: folP (E1269_15960, A0A4V2Z2I1)
  (7,8-dihydropterin-6-yl)methyl diphosphate + 4-aminobenzoate = 7,8-dihydropteroate + diphosphate [RHEA:19949]
